# Homologous recombination - Borrelia venezuelensis
KEGG pathway bvw03440
Organism: Borrelia venezuelensis (Prokaryotes > Bacteria > Spirochaetota > Borrelia)
Derived from the reference map by orthology, which does not show that the pathway is active here.
Class: Genetic Information Processing > Replication and repair

Homologous recombination (HR) is essential for the accurate repair of DNA double-strand breaks (DSBs), potentially lethal lesions. HR takes place in the late S-G2 phase of the cell cycle and involves the generation of a single-stranded region of DNA, followed by strand invasion, formation of a Holliday junction, DNA synthesis using the intact strand as a template, branch migration and resolution. It is investigated that RecA/Rad51 family proteins play a central role. The breast cancer susceptibility protein Brca2 and the RecQ helicase BLM (Bloom syndrome mutated) are tumor suppressors that maintain genome integrity, at least in part, through HR.

Genes:
* recJ (bvRMA01_000252): single-stranded-DNA-specific exonuclease RecJ [K07462; EC 3.1.-.-]
* ssb (bvRMA01_000111): single-stranded DNA-binding protein [K03111]
* bvRMA01_000904: single-stranded DNA-binding protein [K03111]
* bvRMA01_000434: DNA replication/repair protein RecF [K03629]
* recR (bvRMA01_000464): recombination protein RecR [K06187]
* recA (bvRMA01_000129): recombinase RecA [K03553]
* polA (bvRMA01_000548): DNA polymerase I [K02335; EC 2.7.7.7]
* ruvA (bvRMA01_000023): Holliday junction branch migration protein RuvA [K03550]
* ruvB (bvRMA01_000022): Holliday junction branch migration DNA helicase RuvB [K03551; EC 5.6.2.4]
* ruvC (bvRMA01_000024): crossover junction endodeoxyribonuclease RuvC [K01159; EC 3.1.21.10]
* recG (bvRMA01_000582): ATP-dependent DNA helicase RecG [K03655; EC 5.6.2.4]
* recB (bvRMA01_000638): exodeoxyribonuclease V subunit beta [K03582; EC 3.1.11.5]
* bvRMA01_000639: exodeoxyribonuclease V subunit gamma [K03583; EC 3.1.11.5]
* recD (bvRMA01_000637): exodeoxyribonuclease V subunit alpha [K03581; EC 3.1.11.5]
* dnaE (bvRMA01_000580): DNA polymerase III subunit alpha [K02337; EC 2.7.7.7]
* bvRMA01_000433: DNA polymerase III subunit beta [K02338; EC 2.7.7.7]
* dnaX (bvRMA01_000462): DNA polymerase III subunit gamma/tau [K02343; EC 2.7.7.7]
* bvRMA01_000774: hypothetical protein [K02343; EC 2.7.7.7]
* bvRMA01_000452: DNA polymerase III subunit delta [K02340; EC 2.7.7.7]
* priA (bvRMA01_000014): primosomal protein N' [K04066; EC 5.6.2.4]
